1-deoxy-D-xylulose 5-phosphate biosynthesis in Enterobacillus tribolii

Class: Metabolic intermediate biosynthesis. Proteins placed by automatic annotation (unreviewed entries).

Sub-pathway: 1-deoxy-D-xylulose 5-phosphate from D-glyceraldehyde 3-phosphate and pyruvate
Step 1 of 1: 1-deoxy-D-xylulose-5-phosphate synthase (EC 2.2.1.7). Genes: dxs (C8D90_10692, A0A370QND7)
  D-glyceraldehyde 3-phosphate + pyruvate + H(+) = 1-deoxy-D-xylulose 5-phosphate + CO2 [RHEA:12605]
